A KEGG organism pathway
Organism: Schlesneria sphaerica (Prokaryotes > Bacteria > Planctomycetota > Schlesneria)
Derived from the reference map by orthology, which does not show that the pathway is active here.
Only part of this genome's gene assignments is listed here.

Reactions
* 3-Hydroxyanthranilate => Cinnavalininate. 2 3-Hydroxyanthranilate + 4 Oxygen <=> Cinnavalininate + 2 Superoxide + 2 Hydrogen peroxide + 2 H+ (R02670, EC 1.11.1.21). Catalysed by catalase-peroxidase: katG (ACGY09_17000).
* Indole-3-acetaldehyde => Indole-3-acetate. Indole-3-acetaldehyde + NAD+ + H2O <=> Indole-3-acetate + NADH + H+ (R02678, EC 1.2.1.3). Catalysed by aldehyde dehydrogenase (NAD+): ACGY09_07395, ACGY09_16590, ACGY09_20780.
* (Indol-3-yl)acetamide => Indole-3-acetate. (Indol-3-yl)acetamide + H2O <=> Indole-3-acetate + Ammonia (R03096, EC 3.5.1.4). Catalysed by amidase: ACGY09_15990.
* 2-Oxoadipate => Glutaryl-CoA. 2-Oxoadipate + CoA + NAD+ <=> Glutaryl-CoA + CO2 + NADH + H+ (R01933, EC 1.2.1.-). Catalysed by dihydrolipoyl dehydrogenase: lpdA (ACGY09_07015), lpdA (ACGY09_20035); 2-oxoglutarate dehydrogenase E2 component (dihydrolipoamide succinyltransferase): odhB (ACGY09_07020).
* 5-Hydroxyindoleacetaldehyde => 5-Hydroxyindoleacetate. 5-Hydroxyindoleacetaldehyde + NAD+ + H2O <=> 5-Hydroxyindoleacetate + H+ + NADH (R04903, EC 1.2.1.3). Catalysed by aldehyde dehydrogenase (NAD+): ACGY09_07395, ACGY09_16590, ACGY09_20780.

This pathway is Tryptophan metabolism - Schlesneria sphaerica.
KEGG pathway sspe00380
Class: Metabolism > Amino acid metabolism
